tRNA modification in Solimonas K1W22B-7

Genome GCF_003428335.1 (Gammaproteobacteria); 36 of 67 orthologous groups present.

- DusA, tRNA-dihydrouridine synthase (COG0042; EC 1.3.1.91): D0B54_RS11785 (WP_117291520.1, 330 aa), D0B54_RS20855 (WP_240433479.1, 332 aa)
- MiaA, tRNA A37 N6-isopentenylltransferase MiaA (COG0324; EC 2.5.1.75): D0B54_RS13795 (WP_240433430.1, 313 aa)
- MiaB, tRNA A37 methylthiotransferase MiaB (COG0621; EC 2.8.4.3): D0B54_RS02660 (WP_117288926.1, 451 aa), D0B54_RS05510 (WP_117289955.1, 447 aa)
- TsaB, tRNA A37 threonylcarbamoyladenosine modification protein TsaB (COG1214): D0B54_RS10405 (WP_117291264.1, 234 aa)
- TsaC, tRNA A37 threonylcarbamoyladenosine synthetase subunit TsaC/SUA5/YrdC (COG0009; EC 2.7.7.87): D0B54_RS11245 (WP_117291419.1, 208 aa), D0B54_RS23090 (WP_117294599.1, 187 aa)
- TsaD, tRNA A37 threonylcarbamoyltransferase TsaD (COG0533; EC 2.3.1.234): D0B54_RS01165 (WP_117294957.1, 341 aa)
- TsaE, tRNA A37 threonylcarbamoyladenosine biosynthesis protein TsaE (COG0802): D0B54_RS13810 (WP_117291877.1, 152 aa)
- TrmB, tRNA G46 N7-methylase TrmB (COG0220; EC 2.1.1.33): D0B54_RS21215 (WP_117293904.1, 239 aa)
- TrmD, tRNA G37 N-methylase TrmD (COG0336; EC 2.1.1.228): D0B54_RS13490 (WP_117291832.1, 245 aa)
- MnmA, tRNA U34 2-thiouridine synthase MnmA/TrmU, contains the PP-loop ATPase domain (COG0482; EC 2.8.1.13): D0B54_RS12455 (WP_301331504.1, 352 aa)
- MnmE, tRNA U34 5-carboxymethylaminomethyl modifying GTPase MnmE/TrmE (COG0486): D0B54_RS24015 (WP_117294909.1, 449 aa)
- MnmG, tRNA U34 5-carboxymethylaminomethyl modifying enzyme MnmG/GidA (COG0445): D0B54_RS22090 (WP_117294213.1, 628 aa)
- PcnB, tRNA nucleotidyltransferase/poly(A) polymerase (COG0617; EC 2.7.7.72): D0B54_RS13870 (WP_240433640.1, 429 aa), D0B54_RS22915 (WP_117294533.1, 411 aa)
- QueA, S-adenosylmethionine:tRNA-ribosyltransferase-isomerase (queuine synthetase) (COG0809; EC 2.4.99.17): D0B54_RS15195 (WP_117292136.1, 340 aa)
- QueC, 7-cyano-7-deazaguanine synthase (queuosine biosynthesis) (COG0603; EC 6.3.4.20): D0B54_RS13100 (WP_117291759.1, 223 aa)
- QueD, 6-pyruvoyl-tetrahydropterin synthase (COG0720; EC 4.1.2.50): D0B54_RS11830 (WP_117291529.1, 142 aa), D0B54_RS14105 (WP_117291931.1, 280 aa)
- QueE, 7-carboxy-7-deazaguanine synthase NrdG/QueE (COG0602; EC:4.3.99.3): D0B54_RS13105 (WP_205527374.1, 212 aa)
- QueFC, NADPH-dependent 7-cyano-7-deazaguanine reductase QueF, C-terminal domain (COG0780; EC 1.7.1.13): D0B54_RS11185 (WP_117291408.1, 140 aa)
- QueG, Epoxyqueuosine reductase QueG (queuosine biosynthesis) (COG1600; EC 1.17.99.6): D0B54_RS13820 (WP_240433432.1, 351 aa)
- SpoU, tRNA G18 (ribose-2'-O)-methylase SpoU (COG0566; EC 2.1.1.34): D0B54_RS13740 (WP_117291867.1, 250 aa)
- TadA, tRNA(Arg) A34 adenosine deaminase TadA (COG0590; EC 3.5.4.33): D0B54_RS19520 (WP_117293325.1, 158 aa)
- RluF, tRNA(Tyr)-35 pseudouridylate synthase RluF (COG1187): D0B54_RS11270 (WP_205527329.1, 337 aa), D0B54_RS15325 (WP_117292157.1, 232 aa)
- Tgt, Queuine/archaeosine tRNA-ribosyltransferase (COG0343; EC 2.4.2.29): D0B54_RS15185 (WP_117295274.1, 375 aa)
- TilS, tRNA(Ile)-lysidine synthase TilS/MesJ or tRNA-C32 2-thiocytidine synthase TtcA (COG0037; EC 6.3.4.19;EC 2.8.1.-): D0B54_RS09950 (WP_117291180.1, 432 aa), D0B54_RS23305 (WP_117294672.1, 296 aa)
- Trm4, tRNA-C34 or C48 C5-methylase Trm4/Trm9 (COG0144; EC:2.1.1.229;EC 2.1.1.-): D0B54_RS20870 (WP_117293787.1, 426 aa), D0B54_RS23170 (WP_117294627.1, 429 aa)
- Trm7, tRNA-C32/G34 (ribose-2'-O)-methylase Trm7 (COG0293; EC 2.1.1.205): D0B54_RS11070 (WP_117291387.1, 208 aa)
- TrmA, tRNA/tmRNA/rRNA uracil-C5-methylase, TrmA/RlmC/RlmD family (COG2265; EC 2.1.1.35;EC 2.1.1.189;EC 2.1.1.190): D0B54_RS06635 (WP_117290371.1, 440 aa)
- TrmJ, tRNA-C32,U32 (ribose-2'-O)-methylase TrmJ or a related methyltransferase (COG0565; EC 2.1.1.200): D0B54_RS14935 (WP_117292087.1, 272 aa)
- Dcm, tRNA-C38 C5-methylase DNMT2/TRDMT1 (COG0270; EC 2.1.1.204): D0B54_RS01735 (WP_162932135.1, 337 aa)
- CmoB, tRNA-U34 carboxymethyltransferase CmoB (COG0500; EC 2.5.1.-): D0B54_RS18025 (WP_117292772.1, 340 aa)
- CmoM, tRNA-U34 5-carboxymethoxyuridine methylase CmoM (COG2227; EC:2.1.1.-): D0B54_RS12765 (WP_117291701.1, 234 aa), D0B54_RS18905 (WP_162932562.1, 326 aa), D0B54_RS20775 (WP_205527198.1, 225 aa)
- TapT, tRNA-U47 aminocarboxypropyltransferase TapT (COG1187; EC:2.5.1.25): D0B54_RS11270 (WP_205527329.1, 337 aa), D0B54_RS15325 (WP_117292157.1, 232 aa)
- TrmL, tRNA(Leu) C34 or U34 (ribose-2'-O)-methylase TrmL, contains SPOUT domain (COG0219; EC 2.1.1.207): D0B54_RS01385 (WP_117294959.1, 156 aa)
- Trm14, tRNA-G6 N2-methylase Trm14 (COG0116; EC 2.1.1.256): D0B54_RS07070 (WP_117290519.1, 738 aa)
- TruA, tRNA-U38,U39,U40 pseudouridine synthase TruA (COG0101; EC 5.4.99.12): D0B54_RS12540 (WP_117291657.1, 260 aa)
- TruB, tRNA-U55 pseudouridine synthase TruB (COG0130; EC 5.4.99.25): D0B54_RS11130 (WP_117291397.1, 307 aa)
Not found in this genome: MiaE (COG4445), TcdA (COG1179), Bud32 (COG3642), Pcc1 (COG2892), Trm11 (COG1041), MnmC (COG4121), CCA1 (COG1746), Cgi121 (COG1617), Gcd14 (COG2519), Pus10 (COG1258), SEN2 (COG1676), SelU (COG2603), Tan1 (COG1818), Thg1 (COG4021), TiaS (COG1571), TmcA (COG1444), TmcAL (COG1323), Trl1 (COG5324), Trm5 (COG2520), TrmFO (COG1206), TrmK (COG2384), TrmN6 (COG4123), TrmO (COG1720), TrmR (COG4122), TrmY (COG1901), Trm1 (COG1867), Trm10 (COG2419), TruD (COG0585), Tyw1 (COG0731), Tyw3 (COG1590),  (COG2117)
